RNA polymerase - Blautia liquoris
KEGG pathway bliq03020
Organism: Blautia liquoris (Prokaryotes > Bacteria > Clostridia > Blautia)
Derived from the reference map by orthology, which does not show that the pathway is active here.
Only part of this genome's gene assignments is listed here.
Class: Genetic Information Processing > Transcription

Genes:
  INP51_02125: DNA-directed RNA polymerase subunit alpha [K03040; EC 2.7.7.6]
  INP51_01355: DNA-directed RNA polymerase subunit beta [K03043; EC 2.7.7.6]
  rpoC (INP51_01360): DNA-directed RNA polymerase subunit beta' [K03046; EC 2.7.7.6]
  INP51_06725: DNA-directed RNA polymerase subunit omega [K03060; EC 2.7.7.6]
